Peroxisome - Vibrio fluvialis
KEGG pathway vfl04146
Organism: Vibrio fluvialis (Prokaryotes > Bacteria > other Gammaproteobacteria > Vibrio)
Derived from the reference map by orthology, which does not show that the pathway is active here.
Only part of this genome's gene assignments is listed here.
Class: Cellular Processes > Transport and catabolism

Genes:
  AL536_12035: NADP-dependent isocitrate dehydrogenase [K00031; EC 1.1.1.42]
  AL536_18835: alanine--glyoxylate aminotransferase family protein [K00830; EC 2.6.1.44, 2.6.1.45, 2.6.1.51]
  AL536_05245: hydroxymethylglutaryl-CoA lyase [K01640; EC 4.1.3.4]
  AL536_01420: long-chain fatty acid--CoA ligase [K01897; EC 6.2.1.3]
  AL536_07875: long-chain fatty acid--CoA ligase [K01897; EC 6.2.1.3]
  AL536_15730: long-chain-fatty-acid--CoA ligase FadD [K01897; EC 6.2.1.3]
  AL536_19220: NAD(+) diphosphatase [K03426; EC 3.6.1.22]
  AL536_10230: superoxide dismutase [Fe] [K04564; EC 1.15.1.1]
  AL536_21525: superoxide dismutase [K04564; EC 1.15.1.1]
